Pathway: Lysine degradation - Companilactobacillus farciminis
KEGG pathway lfm00310
Organism: Companilactobacillus farciminis (Prokaryotes > Bacteria > Bacilli > Companilactobacillus)
Genes are placed on KEGG's reference pathway by orthology. The organism may not use every step.
Class: Metabolism > Amino acid metabolism

[Reactions]
* 5-Oxopentanoate <=> Glutarate. 5-Oxopentanoate + NAD+ + H2O <=> Glutarate + NADH + H+ (R02401, EC 1.2.1.20). Catalysed by succinate-semialdehyde dehydrogenase / glutarate-semialdehyde dehydrogenase: LF20184_12190.
* Acetoacetyl-CoA => Acetyl-CoA. 2 Acetyl-CoA <=> CoA + Acetoacetyl-CoA (R00238, EC 2.3.1.9). Catalysed by acetyl-CoA C-acetyltransferase: LF20184_03140.
* Enzyme N6-(dihydrolipoyl)lysine => Enzyme N6-(lipoyl)lysine. Enzyme N6-(dihydrolipoyl)lysine + NAD+ <=> Enzyme N6-(lipoyl)lysine + NADH + H+ (R07618, EC 1.8.1.4). Catalysed by dihydrolipoyl dehydrogenase: LF20184_07740.

[Compounds on the reference map, across all species]
Acetyl-CoA; 2-Oxoglutarate; Glycine; Succinate; L-Lysine; Thiamin diphosphate; Butanoyl-CoA; Acetoacetate; 2-Oxoadipate; Acetoacetyl-CoA; L-Pipecolate; 5-Aminopentanoate; N6-(L-1,3-Dicarboxypropyl)-L-lysine; (S)-2,3,4,5-Tetrahydropyridine-2-carboxylate; Carnitine; Glutarate; Glutaryl-CoA; D-Lysine; Crotonoyl-CoA; L-2-Aminoadipate; 5-Aminopentanamide; (R)-2-Hydroxyglutarate; (3S)-3,6-Diaminohexanoate; (S)-3-Hydroxybutanoyl-CoA; 4-Trimethylammoniobutanal; 4-Trimethylammoniobutanoate; (3S,5S)-3,5-Diaminohexanoate; Procollagen 5-hydroxy-L-lysine; (3S)-3-Hydroxy-N6,N6,N6-trimethyl-L-lysine; Cadaverine; Protein lysine; N6-Acetyl-L-lysine; 5-Acetamidopentanoate; (S)-2-Hydroxyglutarate; 6-Amino-2-oxohexanoate; 5-Oxopentanoate; 5-Phosphooxy-L-lysine; (S)-5-Amino-3-oxohexanoic acid; N6,N6,N6-Trimethyl-L-lysine; D-Lysopine; L-2-Aminoadipate 6-semialdehyde; Delta1-Piperideine-2-carboxylate; 5-(D-Galactosyloxy)-L-lysine-procollagen; (2R,5S)-2,5-Diaminohexanoate; L-3-Aminobutyryl-CoA; Protein N6-methyl-L-lysine; Protein N6,N6-dimethyl-L-lysine; Protein N6,N6,N6-trimethyl-L-lysine; 6-Acetamido-2-oxohexanoate; 2-Amino-5-oxohexanoate; [Dihydrolipoyllysine-residue succinyltransferase] S-glutaryldihydrolipoyllysine; 5-Aminopentanal; Enzyme N6-(lipoyl)lysine; Enzyme N6-(dihydrolipoyl)lysine; L-Hydroxylysine; 4-Carboxy-1-hydroxybutyryl-ThPP

[Related pathways]
* Citrate cycle (TCA cycle); Lysine biosynthesis; Penicillin and cephalosporin biosynthesis; Biotin metabolism
